L-valine degradation in Asticcacaulis biprosthecium C19

Class: Amino-acid degradation. Proteins placed by automatic annotation (unreviewed entries).

Member: 3-hydroxyisobutyrate dehydrogenase (EC 1.1.1.31). Genes: mmsB (ABI_38790, F4QRU5)
  3-hydroxy-2-methylpropanoate + NAD(+) = 2-methyl-3-oxopropanoate + NADH + H(+) [RHEA:17681]
